Central Metabolism in Bradyrhizobium erythrophlei MT12
Subsystem of EMBL GEMs Bradyrhizobium erythrophlei MT12, a genome-scale metabolic model of Bradyrhizobium erythrophlei MT12. It holds 7 reactions and 10 genes.
The model file names no subsystems; reactions are grouped by the subsystem or pathway that their identifiers have in BiGG, VMH, KEGG or MetaCyc, so a group may be only a fragment of its pathway.

- Flavin adenine dinucleotide oxidized + Glycerol 3-phosphate -> Dihydroxyacetone phosphate + Flavin adenine dinucleotide reduced in the cytosol. Glycerol-3-phosphate dehydrogenase (FAD) (EC 1.1.99.5), encoded by WP_092124511.1 or WP_092126318.1.
- H+ + Nicotinamide adenine dinucleotide phosphate - reduced + Succinic semialdehyde <-> Gamma-hydroxybutyrate + Nicotinamide adenine dinucleotide phosphate in the cytosol. Gamma-hydroxybutyrate dehydrogenase (NADPH) (EC 1.1.1.-, 1.1.1.), encoded by WP_092113752.1.
- Gamma-hydroxybutyrate + Succinyl-CoA <-> Succinate + 4-Hydroxybutanoyl-CoA in the cytosol. 3-oxoacid CoA-transferase (Succinyl-CoA: 4-hydroxybutanoate), encoded by WP_092125150.1.
- Myo-Inositol + Nicotinamide adenine dinucleotide -> H+ + Nicotinamide adenine dinucleotide - reduced + 2-Inosose in the cytosol. Inositol 2-dehydrogenase (EC 1.1.1.18), encoded by WP_092115473.1 or WP_092125226.1.
- Acetoacetate + Succinyl-CoA -> Acetoacetyl-CoA + Succinate in the cytosol. 3-oxoacid CoA-transferase (Succinyl-CoA: acetoacetate) (EC 2.8.3.5), encoded by WP_092123538.1 or WP_092123540.1 or WP_092125150.1 or (WP_092123538.1 and WP_092123540.1).
- ATP + Phosphate + Pyruvate -> AMP + H+ + Phosphoenolpyruvate + Diphosphate in the cytosol. Pyruvate,phosphate dikinase. (EC 2.7.9.1), encoded by WP_092116055.1.
- Vinylacetyl-CoA <-> Crotonoyl-CoA in the cytosol. Vinylacetyl-CoA Delta-isomerase (EC 5.3.3.3), encoded by WP_092116507.1.